Organism: Elsinoe batatas. Proteins placed by automatic annotation (unreviewed entries).

Sub-pathway: L-histidine from 5-phospho-alpha-D-ribose 1-diphosphate
Step 1 of 9: ATP phosphoribosyltransferase (EC 2.4.2.17). Genes: KVT40_009193 (A0A8K0KVT8)
  1-(5-phospho-beta-D-ribosyl)-ATP + diphosphate = 5-phospho-alpha-D-ribose 1-diphosphate + ATP [RHEA:18473]
Step 3 of 9: phosphoribosyl-AMP cyclohydrolase (EC 3.5.4.19); phosphoribosyl-ATP diphosphatase (EC 3.6.1.31); histidinol dehydrogenase (EC 1.1.1.23). Genes: KVT40_001439 (A0A8K0PF22)
  1-(5-phospho-beta-D-ribosyl)-5'-AMP + H2O = 1-(5-phospho-beta-D-ribosyl)-5-[(5-phospho-beta-D-ribosylamino)methylideneamino]imidazole-4-carboxamide [RHEA:20049]
  1-(5-phospho-beta-D-ribosyl)-ATP + H2O = 1-(5-phospho-beta-D-ribosyl)-5'-AMP + diphosphate + H(+) [RHEA:22828]
  L-histidinol + 2 NAD(+) + H2O = L-histidine + 2 NADH + 3 H(+) [RHEA:20641]
Step 4 of 9: 1-(5-phosphoribosyl)-5-[(5-phosphoribosylamino)methylideneamino]imidazole-4-carboxamide isomerase (EC 5.3.1.16). Genes: KVT40_000070 (A0A8K0PG35)
  1-(5-phospho-beta-D-ribosyl)-5-[(5-phospho-beta-D-ribosylamino)methylideneamino]imidazole-4-carboxamide = 5-[(5-phospho-1-deoxy-D-ribulos-1-ylimino)methylamino]-1-(5-phospho-beta-D-ribosyl)imidazole-4-carboxamide [RHEA:15469]
Step 5 of 9: imidazole glycerol-phosphate synthase (EC 4.3.2.10); glutaminase (EC 3.5.1.2). Genes: KVT40_003509 (A0A8K0L4P6)
  5-[(5-phospho-1-deoxy-D-ribulos-1-ylimino)methylamino]-1-(5-phospho-beta-D-ribosyl)imidazole-4-carboxamide + L-glutamine = D-erythro-1-(imidazol-4-yl)glycerol 3-phosphate + 5-amino-1-(5-phospho-beta-D-ribosyl)imidazole-4-carboxamide + L-glutamate + H(+) [RHEA:24793]
  L-glutamine + H2O = L-glutamate + NH4(+) [RHEA:15889]
Step 6 of 9: imidazoleglycerol-phosphate dehydratase (EC 4.2.1.19). Genes: KVT40_002298 (A0A8K0L6L8)
  D-erythro-1-(imidazol-4-yl)glycerol 3-phosphate = 3-(imidazol-4-yl)-2-oxopropyl phosphate + H2O [RHEA:11040]
Step 8 of 9: histidinol-phosphatase (EC 3.1.3.15). Genes: KVT40_000335 (A0A8K0LBV8)
  L-histidinol phosphate + H2O = L-histidinol + phosphate [RHEA:14465]
Step 9 of 9: histidinol dehydrogenase (EC 1.1.1.23). Genes: KVT40_003729 (A0A8K0PFH0)
  L-histidinol + 2 NAD(+) + H2O = L-histidine + 2 NADH + 3 H(+) [RHEA:20641]

Pathway: L-histidine biosynthesis (amino-acid biosynthesis) in Elsinoe batatas.
